Transport, Outer Membrane Porin in Akkermansia glycaniphila
Subsystem of EMBL GEMs Akkermansia glycaniphila, a genome-scale metabolic model of Akkermansia glycaniphila. It holds 27 reactions and 3 genes.
The model file names no subsystems; reactions are grouped by the subsystem or pathway that their identifiers have in BiGG, VMH, KEGG or MetaCyc, so a group may be only a fragment of its pathway.

1. LalaDgluMdapDala (pentapeptide) transport via diffusion (extracellular to periplasm) (4PEPTtex)
   L-alanine-D-glutamate-meso-2,6-diaminoheptanedioate-D-alanine [extracellular space] ⇌ L-alanine-D-glutamate-meso-2,6-diaminoheptanedioate-D-alanine [periplasm]

2. 4-aminobutyrate transport via diffusion (extracellular to periplasm) (ABUTtex)
   4-Aminobutanoate [extracellular space] ⇌ 4-Aminobutanoate [periplasm]

3. D-alanyl-D-alanine (DalaDala) transport via diffusion (extracellular to periplasm) (ALAALAtex)
   D-Alanyl-D-alanine [extracellular space] ⇌ D-Alanyl-D-alanine [periplasm]

4. GlcNAc-anhMurNAc transport via diffusion (extracellular to periplasm) (ANHGMtex)
   N-Acetyl-D-glucosamine(anhydrous)N-Acetylmuramic acid [extracellular space] ⇌ N-Acetyl-D-glucosamine(anhydrous)N-Acetylmuramic acid [periplasm]

5. Cadmium (Cd+2) transport via diffusion (extracellular to periplasm) (CD2tex)
   Cadmium [extracellular space] ⇌ Cadmium [periplasm]

6. Chloride (Cl-1) transport via diffusion (extracellular to periplasm) (CLtex)
   Chloride [extracellular space] ⇌ Chloride [periplasm]

7. Copper (Cu+2) transport via diffusion (extracellular to periplasm) (CU2tex)
   Cu2+ [extracellular space] ⇌ Cu2+ [periplasm]

8. D-Alanine transport via diffusion (extracellular to periplasm) (DALAtex)
   D-Alanine [extracellular space] ⇌ D-Alanine [periplasm]

9. D-arabinose transport via diffusion (extracellular to periplasm) (DARBtex)
   D Arabinose [extracellular space] ⇌ D Arabinose [periplasm]
   Genes: WP_083076789.1

10. L-fucose transport via diffusion (extracellular to periplasm) (FUCtex)
   L-Fucose [extracellular space] ⇌ L-Fucose [periplasm]

11. Glycero-3-phosphoethanolamine transport via diffusion (extracellular to periplasm) (G3PEtex)
   Sn-Glycero-3-phosphoethanolamine [extracellular space] ⇌ Sn-Glycero-3-phosphoethanolamine [periplasm]

12. L-galactonate transport via diffusion (extracellular to periplasm) (GALCTNLtex)
   L-Galactonate [extracellular space] ⇌ L-Galactonate [periplasm]

13. D-glucuronat transport via diffusion (extracellular to periplasm) (GLCURtex)
   D-Glucuronate [extracellular space] ⇌ D-Glucuronate [periplasm]

14. L-glutamate transport via diffusion (extracellular to periplasm) (GLUtex)
   L-Glutamate [extracellular space] ⇌ L-Glutamate [periplasm]

15. Glycerol-3-phosphate transport via diffusion (extracellular to periplasm) (GLYC3Ptex)
   Glycerol 3-phosphate [extracellular space] ⇌ Glycerol 3-phosphate [periplasm]

16. Glycerol transport via diffusion (extracellular to periplasm) (GLYCtex)
   Glycerol [extracellular space] ⇌ Glycerol [periplasm]

17. H2O transport via diffusion (extracellular to periplasm) (H2Otex)
   H2O [extracellular space] ⇌ H2O [periplasm]
   Genes: WP_067774536.1 or WP_083076398.1 (can also be spontaneous)

18. Hydrogen transport via diffusion (extracellular to periplasm) (H2tex)
   H2 [extracellular space] ⇌ H2 [periplasm]

19. Inositol transport via diffusion (extracellular to periplasm) (INSTtex)
   Myo-Inositol [extracellular space] ⇌ Myo-Inositol [periplasm]

20. Potassium transport via diffusion (extracellular to periplasm) (Ktex)
   Potassium [extracellular space] ⇌ Potassium [periplasm]

21. Magnesium (Mg+2) transport via diffusion (extracellular to periplasm) (MG2tex)
   Magnesium [extracellular space] ⇌ Magnesium [periplasm]

22. Manganese (Mn+2) transport via diffusion (extracellular to periplasm) (MNtex)
   Mn2+ [extracellular space] ⇌ Mn2+ [periplasm]

23. Ammonia transport via diffusion (extracellular to periplasm) (NH4tex)
   Ammonium [extracellular space] ⇌ Ammonium [periplasm]
   Genes: none (spontaneous)

24. Quinate transport via diffusion (extracellular to periplasm) (QUIN2tex)
   Quinate [extracellular space] ⇌ Quinate [periplasm]

25. Sulfate transport via diffusion (extracellular to periplasm) (SO4tex)
   Sulfate [extracellular space] ⇌ Sulfate [periplasm]

26. D-tartrate transport via diffusion (extracellular to periplasm) (TARTRDtex)
   D-tartrate [extracellular space] ⇌ D-tartrate [periplasm]

27. Zinc (Zn+2) transport via diffusion (extracellular to periplasm) (Zn2tex)
   Zinc [extracellular space] ⇌ Zinc [periplasm]

Genes: WP_083076789.1, WP_067774536.1, WP_083076398.1